Type II secretion/Type IV pili in Ehrlichia chaffeensis Arkansas

Genome GCF_000013145.1 (Alphaproteobacteria); 1 of 27 orthologous groups present.

- PilT, Type IV pilus retraction ATPase PilT/PilU (COG2805): ECH_RS03575 (WP_006010058.1, 337 aa)
Not found in this genome: EpsS (COG6003), FimT (COG4970), GspC (COG3031), GspD (COG1450), GspE (COG2804), GspF (COG1459), GspL (COG4972), GspM (COG3166), GspN (COG6001), GspO (COG1989), GspO (COG2165), GspS (COG6002), ComE (COG4796), PulJ (COG4795), PilO (COG3167), FimV (COG3170), PilA (COG4969), PilE (COG4968), PilF (COG3063), PilJ (COG6004), PilV (COG4967), PilW (COG4966), PilX (COG4726), PilY1 (COG3419), PilX2 (COG6006), PilY2 (COG6005)
